# Various types of N-glycan biosynthesis - Chondrus crispus (carragheen)
KEGG pathway ccp00513
Organism: Chondrus crispus (carragheen) (Eukaryotes > Plants > Red algae > Florideophyceae)
The steps and any description are KEGG's general ones. This genome's genes are matched to them by orthology.
Only part of this genome's gene assignments is listed here.
Class: Metabolism > Glycan biosynthesis and metabolism

## Reactions
- (Glc)3 (GlcNAc)2 (Man)9 (PP-Dol)1 + Protein asparagine => Dolichyl diphosphate + (Glc)3 (GlcNAc)2 (Man)9 (Asn)1. Protein asparagine + G00008 <=> Dolichyl diphosphate + G00009 (R05976, EC 2.4.99.18). Catalysed by dolichyl-diphosphooligosaccharide---protein glycosyltransferase: CHC_T00009034001; dolichyl-diphosphooligosaccharide---protein glycosyltransferase subunit DAD1/OST2: CHC_T00010072001; dolichyl-diphosphooligosaccharide---protein glycosyltransferase subunit DDOST/WBP1: CHC_T00001157001.
- (GlcNAc)2 (Man)9 (Asn)1 => (GlcNAc)2 (Man)8 (Asn)1. H2O + G00011 <=> D-Mannose + G10694 (R06722, EC 3.2.1.209). Catalysed by endoplasmic reticulum Man9GlcNAc2 1,2-alpha-mannosidase: CHC_T00008598001, CHC_T00009079001.
- (GlcNAc)2 (Man)8 (Asn)1 => (GlcNAc)2 (Man)5 (Asn)1. G10694 + 3 H2O <=> G00012 + 3 D-Mannose (R12479, EC 3.2.1.113). Catalysed by mannosyl-oligosaccharide alpha-1,2-mannosidase: CHC_T00008364001.
- (GlcNAc)2 (Man)5 (Asn)1 => (GlcNAc)3 (Man)5 (Asn)1. UDP-N-acetyl-D-glucosamine + G00012 <=> UDP + G00013 (R05983, EC 2.4.1.101). Catalysed by alpha-1,3-mannosyl-glycoprotein beta-1,2-N-acetylglucosaminyltransferase: CHC_T00008757001, CHC_T00009095001.
- UDP-N-acetyl-D-glucosamine + N-Acetyl-D-glucosaminyldiphosphodolichol <=> UDP + N,N'-Chitobiosyldiphosphodolichol (R05970, EC 2.4.1.141). Catalysed by beta-1,4-N-acetylglucosaminyltransferase: CHC_T00004836001.
- GDP-D-mannose + G00003 <=> GDP + G00004 (R05973, EC 2.4.1.132). Catalysed by alpha-1,3/alpha-1,6-mannosyltransferase: CHC_T00007099001.
- G00005 + GDP-D-mannose <=> G10526 + GDP (R06127, EC 2.4.1.131). Catalysed by alpha-1,2-mannosyltransferase: CHC_T00000791001.
- G10526 + GDP-D-mannose <=> G00006 + GDP (R06128, EC 2.4.1.131). Catalysed by alpha-1,2-mannosyltransferase: CHC_T00000791001.
- GDP-D-mannose + G00004 <=> GDP + G00005 (R06238, EC 2.4.1.257). Catalysed by alpha-1,3/alpha-1,6-mannosyltransferase: CHC_T00007099001.
- Dolichyl phosphate D-mannose + G00006 <=> Dolichyl phosphate + G10595 (R06258, EC 2.4.1.258). Catalysed by alpha-1,3-mannosyltransferase: CHC_T00009519001.
- Dolichyl phosphate D-mannose + G10596 <=> Dolichyl phosphate + G10597 (R06260, EC 2.4.1.260). Catalysed by alpha-1,6-mannosyltransferase: CHC_T00009193001.

## Interactions and regulation (reference wiring, genes placed by orthology)
- Key: -> activation, -| inhibition, => induced expression, =| repressed expression, --- binding, -+- dissociation, ..> indirect effect, -/- lost interaction, ... state change.
- CHC_T00008598001 [MAN1B]/CHC_T00009079001 [MAN1B] is linked to CHC_T00008364001 [MAN1A_C] (relation type not given)
- CHC_T00008364001 [MAN1A_C] is linked to CHC_T00008757001 [MGAT1]/CHC_T00009095001 [MGAT1] (relation type not given)
